Glutamine biosynthesis in Fuerstiella marisgermanici NH11

Genome GCF_001983935.1 (Planctomycetota); 6 of 6 orthologous groups present.

- GdhA, Glutamate dehydrogenase (COG0334; EC 1.4.1.2;EC 1.4.1.4): Fuma_RS31795 (WP_077027654.1, 409 aa)
  L-glutamate + NAD(+) + H2O = 2-oxoglutarate + NH4(+) + NADH + H(+); L-glutamate + NADP(+) + H2O = 2-oxoglutarate + NH4(+) + NADPH + H(+)
- GlnA, Glutamine synthetase (COG0174; EC 6.3.1.2): Fuma_RS09955 (WP_077024005.1, 477 aa), Fuma_RS19590 (WP_077025609.1, 337 aa)
  L-glutamate + NH4(+) + ATP = L-glutamine + ADP + phosphate + H(+)
- GltB1, Glutamate synthase domain 1 (COG0067; EC 1.4.1.13): Fuma_RS11935 (WP_083731982.1, 1524 aa)
  2 L-glutamate + NADP(+) = L-glutamine + 2-oxoglutarate + NADPH + H(+)
- GltB2, Glutamate synthase domain 2 (COG0069; EC 1.4.1.13): Fuma_RS11380 (WP_077024253.1, 516 aa), Fuma_RS11935 (WP_083731982.1, 1524 aa)
  2 L-glutamate + NADP(+) = L-glutamine + 2-oxoglutarate + NADPH + H(+)
- GltB3, Glutamate synthase domain 3 (COG0070; EC 1.4.1.13): Fuma_RS11935 (WP_083731982.1, 1524 aa)
  2 L-glutamate + NADP(+) = L-glutamine + 2-oxoglutarate + NADPH + H(+)
- GltD, NADPH-dependent glutamate synthase small chain (COG0493; EC 1.4.1.13): Fuma_RS11940 (WP_077024343.1, 499 aa)
  2 L-glutamate + NADP(+) = L-glutamine + 2-oxoglutarate + NADPH + H(+)
